External stimuli response > light > UV-B light > transcriptional regulator (HY5)
Chara braunii, MapMan bin assignment (PLAZA 5.0)

Identifier: 26.1.3.2
Parent bin: External stimuli response > light > UV-B light

Genes assigned to this bin (1):
- CBR_g22875
